Pathway: Base excision repair - Hydrogenophaga sp. SNF1
KEGG pathway hydr03410
Organism: Hydrogenophaga sp. SNF1 (Prokaryotes > Bacteria > Betaproteobacteria > Hydrogenophaga)
Derived from the reference map by orthology, which does not show that the pathway is active here.
Class: Genetic Information Processing > Replication and repair

[Genes]
  nth (SOM08_15315): (GenBank) endonuclease III [K10773; EC 3.2.2.-, 4.2.99.18]
  SOM08_01765: uracil-DNA glycosylase [K03648; EC 3.2.2.27]
  mutY (SOM08_16575): (GenBank) A/G-specific adenine glycosylase [K03575; EC 3.2.2.31]
  mutM (SOM08_16585): (GenBank) bifunctional DNA-formamidopyrimidine glycosylase/DNA-(apurinic or apyrimidinic site) lyase [K10563; EC 3.2.2.23, 4.2.99.18]
  SOM08_09230: DNA-3-methyladenine glycosylase [K01247; EC 3.2.2.21]
  SOM08_06350: Ada metal-binding domain-containing protein [K13529; EC 3.2.2.21]
  SOM08_00300: DNA-3-methyladenine glycosylase I [K01246; EC 3.2.2.20]
  SOM08_19350: uracil-DNA glycosylase [K21929; EC 3.2.2.27]
  SOM08_01170: exodeoxyribonuclease III [K01142; EC 3.1.11.2]
  xth (SOM08_08325): (GenBank) exodeoxyribonuclease III [K01142; EC 3.1.11.2]
  polA (SOM08_06880): (GenBank) DNA polymerase I [K02335; EC 2.7.7.7]
  recJ (SOM08_16735): (GenBank) single-stranded-DNA-specific exonuclease RecJ [K07462; EC 3.1.-.-]
  ligA (SOM08_14160): (GenBank) NAD-dependent DNA ligase LigA [K01972; EC 6.5.1.2]
